Target: A0A8J8XWU2
Organism: Rattus norvegicus (translated from human by orthology)
Identifier: A0A8J8XWU2

Regulation collected from pathway and interaction resources:
1. A6HC66 regulates transcription of A0A8J8XWU2 [HTRIdb; PMID 19828020]